EMBL GEMs Deinococcus wulumuqiensis R13: genome-scale metabolic model of Deinococcus wulumuqiensis R13
Built automatically with CarveMe from the RefSeq genome (Machado et al. 2018, PMID 30192979).

The model has 1556 reactions, 1106 metabolites and 640 genes. Metabolites by compartment: cytosol 765, periplasm 177, extracellular space 164.
The model file names no subsystems; reactions are grouped by the subsystem or pathway that their identifiers have in BiGG, VMH, KEGG or MetaCyc, so a group may be only a fragment of its pathway.

Subsystems (reactions, genes):
- Exchange and demand reactions: 165, 0
- Transport, Inner Membrane: 107, 32
- Cell Envelope Biosynthesis: 107, 35
- Nucleotide Salvage Pathway: 102, 52
- Cofactor and Prosthetic Group Biosynthesis: 102, 94
- Glycerophospholipid metabolism: 101, 14
- Alternate Carbon Metabolism: 92, 64
- Transport, Outer Membrane Porin: 79, 1
- Transport: 55, 41
- Membrane Lipid Metabolism: 49, 27
- Transport, extracellular: 42, 24
- Inorganic Ion Transport and Metabolism: 37, 19
- Murein Recycling: 27, 9
- Glycolysis / Gluconeogenesis: 24, 32
- Arginine and proline metabolism: 23, 25
- Purine and Pyrimidine Biosynthesis: 23, 17
- Tyrosine, Tryptophan, and Phenylalanine Metabolism: 21, 21
- Valine, leucine, and isoleucine metabolism: 19, 12
- Lysine metabolism: 16, 8
- Transport, Outer Membrane: 16, 1
- Methionine Metabolism: 16, 12
- Citric Acid Cycle: 13, 19
- Cysteine Metabolism: 13, 14
- Reactions with no subsystem: 13, 9
- Amino acids and related molecules: 13, 10
- Histidine metabolism: 13, 14
- Folate Metabolism: 13, 13
- Glycine and Serine Metabolism: 10, 10
- Threonine and Lysine Metabolism: 10, 13
- Nucleotides and nucleic acids: 9, 7
- Vitamins and Cofactor Biosynthesis: 9, 10
- Pentose phosphate pathway: 9, 7
- Murein Biosynthesis: 9, 3
- 4 hydroxyphenylacetate catabolism: 8, 8
- Aromatic Compound degradation: 8, 3
- Oxidative Phosphorylation: 8, 11
- Anaplerotic Reactions: 7, 9
- Lipids: 6, 5
- Pyruvate metabolism: 6, 6
- Amino Acid Metabolism: 6, 6
- Aromatic Compounds Degradation, B Ketoadipate pathway: 5, 2
- Fatty Acid Metabolism: 5, 1
- Valine, leucine and isoleucine degradation: 5, 4
- Energy Metabolism: 5, 4
- Nitrogen metabolism: 5, 3
- Nucleotide Metabolism: 4, 5
- Alanine and Aspartate Metabolism: 4, 7
- Methylglyoxal Metabolism: 4, 5
- Pyrimidine metabolism: 4, 3
- Carbohydrates and related molecules: 4, 2
- Glutamate metabolism: 4, 6
- Glyoxylate and dicarboxylate metabolism: 4, 4
- Fatty Acid Degradation: 3, 5
- TCA cycle: 3, 3
- Glycerolipid metabolism: 3, 3
- Sulfur metabolism: 3, 2
- Glycine, serine and threonine metabolism: 3, 1
- Purine metabolism: 3, 3
- Fatty acid activation: 3, 2
- Membrane bioenergetics: 3, 2
- Glycine, serine, alanine, and threonine metabolism: 3, 3
- Central Metabolism: 3, 5
- Aromatic Acid Breakdown: 2, 3
- Nucleotides: 2, 2
- Coenzymes and prosthetic groups: 2, 2
- Tryptophan metabolism: 2, 4
- Aromatic Compounds Degradation, Toluene Pathway: 2, 1
- Folate biosynthesis: 2, 2
- Riboflavin metabolism: 2, 2
- Tyrosine metabolism: 2, 2
- Fructose and mannose metabolism: 2, 1
- Sugar Metabolism: 2, 1
- NAD Metabolism: 2, 1
- Biomass and maintenance functions: 2, 2
- Gluconeogenesis: 2, 2
- Respiration: 2, 2
- ATP-driven transport: 2, 8
- Pentose and glucuronate interconversions: 2, 2
- Benzoate degradation: 1, 2
- Urea cycle and metabolism of amino groups: 1, 1
- Aminosugars metabolism: 1, 1
- Pyruvate Met: 1, 1
- IMP Biosynthesis: 1, 2
- Ubiquinone Biosynthesis: 1, 1
- Other Amino Acid Metabolism: 1, 1
- UTP/CTP de novo Synthesis: 1, 1
- Fatty acid synthesis: 1, 0
- Redox Metabolism: 1, 0
- Phosphate and sulfur: 1, 0
- Iron uptake and metabolism: 1, 0
- Galactose metabolism: 1, 0
- One carbon pool by folate: 1, 1
- Butanoate metabolism: 1, 1
- Citrate cycle (TCA cycle): 1, 1
- Channel-type facilitator: 1, 7
- Starch and sucrose metabolism: 1, 2
- Polyprenyl Metabolism: 1, 1
- Terpenoid backbone biosynthesis: 1, 1
- 1 2 Propanediol Catabolism: 1, 0
- Inositol Metabolism: 1, 0
- Other: 1, 0
- Glyoxylate Metabolism: 1, 0
- Propanoate metabolism: 1, 1
- CoA Biosynthesis: 1, 1
- Vitamin B6 metabolism: 1, 1
- Raffinose Metabolism: 1, 1
- Secondary transporters: 1, 1
- Glycogen and sucrose metabolism: 1, 1
- Alanine, aspartate and glutamate metabolism: 1, 1
- Oxidoreduction of electron transfer metabolites: 1, 1
- SUC transport: 1, 0
- Cofactor and Prosthetic Group Metabolism: 1, 3
- Aminosugar metabolism: 1, 1

Biomass reaction Biomass reaction: 0.000215957 10-Formyltetrahydrofolate + 0.497466 L-Alanine + 0.000215957 S-Adenosyl-L-methionine + 0.286451 L-Arginine + 0.233442 L-Asparagine + 0.233442 L-Aspartate + 52.4155 ATP + 0.00504062 Calcium + 0.00504062 Chloride + 0.000557809 Coenzyme A + 9.68419e-05 Co2+ + 0.129292 CTP + 0.000686609 Cu2+ + 0.0886878 L-Cysteine + 0.0253397 DATP + 0.0261638 DCTP + 0.0261638 DGTP + 0.0253397 DTTP + 0.000215957 Flavin adenine dinucleotide oxidized + 0.00650293 Fe2+ + 0.00756142 Fe3+ + 0.254849 L-Glutamine + 0.254849 L-Glutamate + 0.59329 Glycine + 0.208303 GTP + 47.0666 H2O + 0.0917461 L-Histidine + 0.281354 L-Isoleucine + 0.189029 Potassium + 0.436303 L-Leucine + 0.332324 L-Lysine + 0.148832 L-Methionine + 0.00840103 Magnesium + 0.000215957 5,10-Methylenetetrahydrofolate + 0.000669178 Mn2+ + 9.68419e-05 Menaquinol 8 + 0.00177318 Nicotinamide adenine dinucleotide + 0.000432883 Nicotinamide adenine dinucleotide phosphate + 0.179414 L-Phenylalanine + 0.214074 L-Proline + 0.000215957 Pyridoxal 5'-phosphate + 0.000215957 Riboflavin + 0.208977 L-Serine + 0.004201 Sulfate + 0.000215957 5,6,7,8-Tetrahydrofolate + 0.000215957 Thiamine diphosphate + 0.245675 L-Threonine + 0.0550478 L-Tryptophan + 0.133541 L-Tyrosine + 0.0968419 Undecaprenyl-diphospho-N-acetylmuramoyl-(N-acetylglucosamine)-L-ala-D-glu-meso-2,6-diaminopimeloyl-D-ala-D-ala + 0.139553 UTP + 0.409798 L-Valine + 0.000330231 Zinc => 52.2462 ADP + 52.2462 H+ + 52.242 Phosphate + 0.749462 Diphosphate